Organism: Salinomyces thailandicus. Proteins placed by automatic annotation (unreviewed entries).

Member: lycopene beta-cyclase (EC 5.5.1.19); 15-cis-phytoene synthase (EC 2.5.1.32). Genes: B0A50_05552 (A0A4U0TUQ8)
  gamma-carotene = all-trans-beta-carotene [RHEA:32239]
  all-trans-lycopene = gamma-carotene [RHEA:32219]
  2 (2E,6E,10E)-geranylgeranyl diphosphate = 15-cis-phytoene + 2 diphosphate [RHEA:34475]

Pathway: beta-carotene biosynthesis (carotenoid biosynthesis) in Salinomyces thailandicus.
